A KEGG organism pathway
Organism: Syntrophotalea acetylenica (Prokaryotes > Bacteria > Thermodesulfobacteriota > Syntrophotalea)
Derived from the reference map by orthology, which does not show that the pathway is active here.

## Genes
- A6070_09515: hypothetical protein [K01779; EC 5.1.1.13]

The pathway described above: Nonribosomal peptide structures - Syntrophotalea acetylenica
KEGG pathway pace01054
Class: Metabolism > Metabolism of terpenoids and polyketides
